Subunit: EFR3B
Organism: Homo sapiens

Predicted complexes listed under this subunit:
1. FCAR, PBLD, EFR3B [hu.MAP3]
2. FCAR, EFR3B [hu.MAP, hu.MAP2, hu.MAP3]